Formaldehyde assimilation via RuMP pathway in Paenibacillus beijingensis

Class: One-carbon metabolism. Proteins placed by automatic annotation (unreviewed entries).

Sub-pathway: D-fructose 6-phosphate from D-ribulose 5-phosphate and formaldehyde
Step 1 of 2: 3-hexulose-6-phosphate synthase (EC 4.1.2.43). Genes: VN24_04705 (A0A0D5NGD1)
  D-ribulose 5-phosphate + formaldehyde = D-arabino-hex-3-ulose 6-phosphate [RHEA:25201]
